Pyruvate metabolism in Streptomyces alboflavus MDJK44
Subsystem of EMBL GEMs Streptomyces alboflavus MDJK44, a genome-scale metabolic model of Streptomyces alboflavus MDJK44. It holds 13 reactions and 15 genes.
The model file names no subsystems; reactions are grouped by the subsystem or pathway that their identifiers have in BiGG, VMH, KEGG or MetaCyc, so a group may be only a fragment of its pathway.

1. Acetate kinase (ACKr), EC 2.7.2.15
   Acetate + ATP <=> Acetyl phosphate + ADP  (cytosol)
   Genes: OO63_RS30245

2. Phosphotransacetylase (PTAr), EC 2.3.1.8
   Acetyl-CoA + Phosphate <=> Acetyl phosphate + CoA  (cytosol)
   Genes: WP_087885884.1

3. Acetyl-CoA synthetase (ACS), EC 6.2.1.1
   Acetate + ATP + CoA => Acetyl-CoA + AMP + Diphosphate  (cytosol)
   Genes: WP_087883250.1 or WP_087885220.1

4. Acetaldehyde dehydrogenase (acetylating) (ACALD), EC 1.2.1.10
   Acetaldehyde + CoA + NAD+ <=> Acetyl-CoA + H+ + NADH  (cytosol)
   Genes: WP_087883472.1

5. Alcohol dehydrogenase (ethanol) (ALCD2x), EC 1.1.1.71
   Ethanol + NAD+ <=> Acetaldehyde + H+ + NADH  (cytosol)
   Genes: WP_087883435.1 or WP_087883868.1 or WP_087884581.1

6. Aldose reductase (acetol) (ALR3)
   Acetol + H+ + NADPH => (S)-Propane-1,2-diol + NADP+  (cytosol)
   Genes: OO63_RS42335

7. D-Lactaldehyde NAD+ oxidoreductase (glutathione-formylating) (LALDO)
   Reduced glutathione + D-Lactaldehyde + NAD+ <=> H+ + (R)-S-Lactoylglutathione + NADH  (cytosol)
   Genes: WP_087883435.1 or WP_087883868.1

8. D-lactate dehydrogenase (LDH_D), EC 1.1.1.28
   D-Lactate + NAD+ <=> H+ + NADH + Pyruvate  (cytosol)
   Genes: WP_087883745.1

9. Pyruvate formate lyase (PFL), EC 2.3.1.54
   CoA + Pyruvate => Acetyl-CoA + Formate  (cytosol)
   Genes: WP_087886978.1 or (WP_087886978.1 and WP_087886979.1)

10. Pyruvate flavodoxin oxidoreductase (PFOR), EC 1.2.7.-, 1.2.7.1
   CoA + H+ + Pyruvate + Flavodoxin (oxidized) - obsolete => Acetyl-CoA + CO2 + Flavodoxin (reduced) - obsolete  (cytosol)
   Genes: OO63_RS01135 and WP_087886365.1

11. Pyruvate synthase (POR5)
   CoA + 2 Flavodoxin semi oxidized + Pyruvate => Acetyl-CoA + CO2 + 2 Flavodoxin reduced + H+  (cytosol)

12. Pyruvate decarboxylase (PYRDC), EC 4.1.1.1
   H+ + Pyruvate => Acetaldehyde + CO2  (cytosol)
   Genes: WP_087883435.1

13. Oxaloacetate decarboxylase (OAADC), EC 4.1.1.3
   H+ + Oxaloacetate => CO2 + Pyruvate  (cytosol)
   Genes: eda